Organism: Brassica rapa
Source: MapMan bin assignment (PLAZA 5.0)

Genes assigned to this bin (1):
- BraA02t06375Z

MapMan bin: Lipid metabolism > lipid trafficking > endoplasmic reticulum-plastid lipid transfer > TGD lipid importer complex > ATPase component TGD3
Identifier: 5.8.2.2.3
Parent bin: Lipid metabolism > lipid trafficking > endoplasmic reticulum-plastid lipid transfer > TGD lipid importer complex
